Organism: Notodromas monacha. Proteins placed by automatic annotation (unreviewed entries).

Sub-pathway: D-glyceraldehyde 3-phosphate and glycerone phosphate from D-glucose
Step 1 of 4: hexokinase (EC 2.7.1.1); glucokinase (EC 2.7.1.2). Genes: NMOB1V02_LOCUS4544 (A0A7R9BLQ4), NMOB1V02_LOCUS9362 (A0A7R9BXE2)
  D-glucose + ATP = D-glucose 6-phosphate + ADP + H(+) [RHEA:17825]
  a D-hexose + ATP = a D-hexose 6-phosphate + ADP + H(+) [RHEA:22740]
  D-fructose + ATP = D-fructose 6-phosphate + ADP + H(+) [RHEA:16125]
Step 2 of 4: glucose-6-phosphate isomerase (EC 5.3.1.9). Genes: pgi (NMOB1V02_LOCUS9026, A0A7R9BTM9)
  alpha-D-glucose 6-phosphate = beta-D-fructose 6-phosphate [RHEA:11816]
Step 3 of 4: 6-phosphofructokinase (EC 2.7.1.11). Genes: NMOB1V02_LOCUS10432 (A0A7R9BW92), NMOB1V02_LOCUS10082 (A0A7R9GIH8)
  beta-D-fructose 6-phosphate + ATP = beta-D-fructose 1,6-bisphosphate + ADP + H(+) [RHEA:16109]
Step 4 of 4: fructose-bisphosphate aldolase (EC 4.1.2.13). Genes: NMOB1V02_LOCUS5521 (A0A7R9BM02), NMOB1V02_LOCUS8204 (A0A7R9GFE1)
  beta-D-fructose 1,6-bisphosphate = D-glyceraldehyde 3-phosphate + dihydroxyacetone phosphate [RHEA:14729]

Sub-pathway: D-glyceraldehyde 3-phosphate from glycerone phosphate
Step 1 of 1: triose-phosphate isomerase (EC 5.3.1.1). Genes: NMOB1V02_LOCUS7944 (A0A7R9BTJ5)
  D-glyceraldehyde 3-phosphate = dihydroxyacetone phosphate [RHEA:18585]

Sub-pathway: pyruvate from D-glyceraldehyde 3-phosphate
Step 1 of 5: glyceraldehyde-3-phosphate dehydrogenase (phosphorylating) (EC 1.2.1.12); glyceraldehyde-3-phosphate dehydrogenase (NAD(P)(+)) (phosphorylating) (EC 1.2.1.59). Genes: NMOB1V02_LOCUS526 (A0A7R9BEF8), NMOB1V02_LOCUS12525 (A0A7R9C2S5)
  D-glyceraldehyde 3-phosphate + phosphate + NAD(+) = (2R)-3-phospho-glyceroyl phosphate + NADH + H(+) [RHEA:10300]
Step 2 of 5: phosphoglycerate kinase (EC 2.7.2.3). Genes: NMOB1V02_LOCUS2460 (A0A7R9BIY3), NMOB1V02_LOCUS13097 (A0A7R9GLF2)
  (2R)-3-phosphoglycerate + ATP = (2R)-3-phospho-glyceroyl phosphate + ADP [RHEA:14801]
Step 5 of 5: pyruvate kinase (EC 2.7.1.40). Genes: NMOB1V02_LOCUS6149 (A0A7R9BR21), NMOB1V02_LOCUS13524 (A0A7R9GMG7)
  pyruvate + ATP = phosphoenolpyruvate + ADP + H(+) [RHEA:18157]

Not placed at a step:
Other members. Genes: NMOB1V02_LOCUS2826 (A0A7R9BH76), NMOB1V02_LOCUS13406 (A0A7R9C227)

Pathway: glycolysis (carbohydrate degradation) in Notodromas monacha.
